S-adenosyl-L-methionine biosynthesis in endosymbiont of Escarpia spicata

Class: Amino-acid biosynthesis. Proteins placed by automatic annotation (unreviewed entries).

Sub-pathway: S-adenosyl-L-methionine from L-methionine
Step 1 of 1: methionine adenosyltransferase (EC 2.5.1.6). Genes: metK (DIZ78_04910, A0A370DS37)
  L-methionine + ATP + H2O = S-adenosyl-L-methionine + phosphate + diphosphate [RHEA:21080]
